Organism: Digitaria exilis

Inferred computationally, by protein orthology, from the curated rice pathway; names of forms and residue numbers follow that pathway's proteins.

Steps (the source gives no order):

Step 1: Formation of L-Gln from L-Glu in cytosol
Inputs: NH3 + ATP + L-Glu
Outputs: ADP + L-Gln + Pi
Compartment: cytosol
Catalysed by: Homologues of glutamate-ammonia ligase, glutamine synthetase activity (EC 6.3.1.2)
Where:
  L-Glu = L-glutamate(1-)
  L-Gln = L-glutamine zwitterion
  Homologues of glutamate-ammonia ligase = any of Dexi9B01G0010910, Dexi9A01G0011370
Leads on, in another pathway, to: L-glutamine+2-oxaloglutarate+ 2 reduced ferredoxins->2 L-glutamate+2 oxidized ferredoxins; glutamate synthesis (NADH dependent) plastidic

Step 2: nitrate reductase (NADH)
Inputs: H+ + NADH + NO3-
Outputs: H2O + NAD+ + Nitrite
Compartment: cytosol
Catalysed by: nitrate reductase, nitrate reductase (NADH) activity (EC 1.7.1.1)
Where:
  NO3- = nitrate
  nitrate reductase = any of Homologues of nitrate reductase (LOC_OS02G53130), Homologues of nitrate reductase (LOC_OS08G36480)
  Homologues of nitrate reductase (LOC_OS02G53130) = any of Dexi1A01G0028000, Dexi1B01G0027510
  Homologues of nitrate reductase (LOC_OS08G36480) = any of Dexi6A01G0016710, Dexi6B01G0014350

Genes (6): Dexi1A01G0028000, Dexi1B01G0027510, Dexi6A01G0016710, Dexi6B01G0014350, Dexi9A01G0011370, Dexi9B01G0010910

Pathway: Nitrate assimilation
Plant Reactome R-DEX-1119291; GO: nitrate assimilation (GO:0042128)

Parent pathway: Inorganic nutrients metabolism